Organism: Phyllostachys edulis
Source: MapMan bin assignment (PLAZA 5.0)

Glutamine-dependent synthetase (5):
PH02Gene00063, PH02Gene03391, PH02Gene05300, PH02Gene23545, PH02Gene28153

L-asparaginase (4):
PH02Gene45583, PH02Gene09824, PH02Gene33553, PH02Gene00467

Aminotransaminase (5):
PH02Gene15421, PH02Gene15424, PH02Gene07525, PH02Gene15419, PH02Gene07527

Omega-amidase (4):
PH02Gene02614, PH02Gene23046, PH02Gene27890, PH02Gene39287

MapMan bin: Amino acid metabolism > biosynthesis > aspartate family > asparagine
Identifier: 4.1.2.1
Parent bin: Amino acid metabolism > biosynthesis > aspartate family
Child terms with annotated genes: Amino acid metabolism > biosynthesis > aspartate family > asparagine > glutamine-dependent asparagine synthetase (5); Amino acid metabolism > biosynthesis > aspartate family > asparagine > L-asparaginase (4); Amino acid metabolism > biosynthesis > aspartate family > asparagine > asparagine aminotransaminase (5); Amino acid metabolism > biosynthesis > aspartate family > asparagine > omega-amidase (4)
